# Protein modification > methylation > type-II arginine N-methyltransferase (PRMT7)

Organism: Oryza brachyantha
Source: MapMan bin assignment (PLAZA 5.0)

Genes assigned to this bin (1):
- LOC102713829 (protein arginine N-methyltransferase 7)

Identifier: 18.10.3
Parent bin: Protein modification > methylation
